Organism: Succinatimonas hippei YIT 12066. Proteins placed by automatic annotation (unreviewed entries).

Sub-pathway: AMP from ADP
Step 1 of 1: adenylate kinase (EC 2.7.4.3). Genes: adk (HMPREF9444_01317, E8LKR9)
  AMP + ATP = 2 ADP [RHEA:12973]

Sub-pathway: AMP from adenine
Step 1 of 1: adenine phosphoribosyltransferase (EC 2.4.2.7). Genes: apt (HMPREF9444_02131, E8LMY2)
  AMP + diphosphate = 5-phospho-alpha-D-ribose 1-diphosphate + adenine [RHEA:16609]

Pathway: AMP biosynthesis via salvage pathway (purine metabolism) in Succinatimonas hippei YIT 12066.
